Organism: Salegentibacter flavus. Proteins placed by automatic annotation (unreviewed entries).

Sub-pathway: N-formimidoyl-L-glutamate from L-histidine
Step 1 of 3: histidine ammonia-lyase (EC 4.3.1.3). Genes: SAMN05660413_01113 (A0A1I4Z5L3)
  L-histidine = trans-urocanate + NH4(+) [RHEA:21232]
Step 2 of 3: urocanate hydratase (EC 4.2.1.49). Genes: SAMN05660413_02198 (A0A1I5B667)
  4-imidazolone-5-propanoate = trans-urocanate + H2O [RHEA:13101]
Step 3 of 3: imidazolonepropionase (EC 3.5.2.7). Genes: hutI (SAMN05660413_02268, A0A1I5BAZ1)
  4-imidazolone-5-propanoate + H2O = N-formimidoyl-L-glutamate [RHEA:23660]

Pathway: L-histidine degradation into L-glutamate (amino-acid degradation) in Salegentibacter flavus.
